A KEGG organism pathway
Organism: Shewanella sedimentimangrovi (Prokaryotes > Bacteria > other Gammaproteobacteria > Shewanella)
Genes are placed on KEGG's reference pathway by orthology. The organism may not use every step.
Only part of this genome's gene assignments is listed here.

Reactions
  UDP-N-acetyl-alpha-D-glucosamine => UDP-2-acetamido-4-dehydro-2,6-dideoxyglucose. UDP-N-acetyl-alpha-D-glucosamine <=> UDP-2-acetamido-4-dehydro-2,6-dideoxyglucose + H2O (R10266, EC 4.2.1.135). Catalysed by UDP-N-acetylglucosamine 4,6-dehydratase: JYB85_11820.

The pathway described above: Teichoic acid biosynthesis - Shewanella sedimentimangrovi
KEGG pathway ssem00552
Class: Metabolism > Glycan biosynthesis and metabolism
